Organism: Vibrio ordalii FS-238. Proteins placed by automatic annotation (unreviewed entries).

Sub-pathway: L-histidine from 5-phospho-alpha-D-ribose 1-diphosphate
Step 1 of 9: ATP phosphoribosyltransferase (EC 2.4.2.17). Genes: hisG (A1QS_03970, A0A853R6Q2)
  1-(5-phospho-beta-D-ribosyl)-ATP + diphosphate = 5-phospho-alpha-D-ribose 1-diphosphate + ATP [RHEA:18473]
Step 3 of 9: phosphoribosyl-AMP cyclohydrolase (EC 3.5.4.19); phosphoribosyl-ATP diphosphatase (EC 3.6.1.31). Genes: hisI (A1QS_03935, A0A853R6G4)
  1-(5-phospho-beta-D-ribosyl)-5'-AMP + H2O = 1-(5-phospho-beta-D-ribosyl)-5-[(5-phospho-beta-D-ribosylamino)methylideneamino]imidazole-4-carboxamide [RHEA:20049]
  1-(5-phospho-beta-D-ribosyl)-ATP + H2O = 1-(5-phospho-beta-D-ribosyl)-5'-AMP + diphosphate + H(+) [RHEA:22828]
Step 4 of 9: 1-(5-phosphoribosyl)-5-[(5-phosphoribosylamino)methylideneamino]imidazole-4-carboxamide isomerase (EC 5.3.1.16). Genes: hisA (A1QS_03945, A0A853R6S9)
  1-(5-phospho-beta-D-ribosyl)-5-[(5-phospho-beta-D-ribosylamino)methylideneamino]imidazole-4-carboxamide = 5-[(5-phospho-1-deoxy-D-ribulos-1-ylimino)methylamino]-1-(5-phospho-beta-D-ribosyl)imidazole-4-carboxamide [RHEA:15469]
Step 5 of 9: imidazole glycerol-phosphate synthase (EC 4.3.2.10). Genes: hisF (A1QS_03940, A0A853R3B8)
  5-[(5-phospho-1-deoxy-D-ribulos-1-ylimino)methylamino]-1-(5-phospho-beta-D-ribosyl)imidazole-4-carboxamide + L-glutamine = D-erythro-1-(imidazol-4-yl)glycerol 3-phosphate + 5-amino-1-(5-phospho-beta-D-ribosyl)imidazole-4-carboxamide + L-glutamate + H(+) [RHEA:24793]
Step 5 of 9: imidazole glycerol-phosphate synthase (EC 4.3.2.10); glutaminase (EC 3.5.1.2). Genes: hisH (A1QS_03950, A0A853R1U2)
  5-[(5-phospho-1-deoxy-D-ribulos-1-ylimino)methylamino]-1-(5-phospho-beta-D-ribosyl)imidazole-4-carboxamide + L-glutamine = D-erythro-1-(imidazol-4-yl)glycerol 3-phosphate + 5-amino-1-(5-phospho-beta-D-ribosyl)imidazole-4-carboxamide + L-glutamate + H(+) [RHEA:24793]
  L-glutamine + H2O = L-glutamate + NH4(+) [RHEA:15889]
Step 6 of 9: imidazoleglycerol-phosphate dehydratase (EC 4.2.1.19); histidinol-phosphatase (EC 3.1.3.15). Genes: hisB (A1QS_03955, A0A853R3R4)
  D-erythro-1-(imidazol-4-yl)glycerol 3-phosphate = 3-(imidazol-4-yl)-2-oxopropyl phosphate + H2O [RHEA:11040]
  L-histidinol phosphate + H2O = L-histidinol + phosphate [RHEA:14465]
Step 7 of 9: histidinol-phosphate transaminase (EC 2.6.1.9). Genes: hisC (A1QS_03960, A0A853R636)
  L-histidinol phosphate + 2-oxoglutarate = 3-(imidazol-4-yl)-2-oxopropyl phosphate + L-glutamate [RHEA:23744]
Step 9 of 9: histidinol dehydrogenase (EC 1.1.1.23). Genes: hisD (A1QS_03965, A0A853R6B8)
  L-histidinol + 2 NAD(+) + H2O = L-histidine + 2 NADH + 3 H(+) [RHEA:20641]

Pathway: L-histidine biosynthesis (amino-acid biosynthesis) in Vibrio ordalii FS-238.
